Organism: Rhizobium favelukesii. Proteins placed by automatic annotation (unreviewed entries).

Sub-pathway: GMP from XMP (L-Gln route)
Step 1 of 1: GMP synthase (glutamine-hydrolyzing) (EC 6.3.5.2). Genes: guaA3 (LPU83_0364, W6R417)
  XMP + L-glutamine + ATP + H2O = GMP + L-glutamate + AMP + diphosphate + 2 H(+) [RHEA:11680]

Pathway: GMP biosynthesis (purine metabolism) in Rhizobium favelukesii.
